Pathway: Benzoate degradation - Corynebacterium pseudogenitalium
KEGG pathway cpsl00362
Organism: Corynebacterium pseudogenitalium (Prokaryotes > Bacteria > Actinomycetota > Corynebacterium)
The steps and any description are KEGG's general ones. This genome's genes are matched to them by orthology.
Only part of this genome's gene assignments is listed here.
Class: Metabolism > Xenobiotics biodegradation and metabolism

Reactions:
* 4-Hydroxy-2-oxopentanoate => Acetaldehyde + Pyruvate. Acetaldehyde + Pyruvate <=> 4-Hydroxy-2-oxopentanoate (R00750, EC 4.1.3.39). Catalysed by 4-hydroxy 2-oxovalerate aldolase: dmpG (KBP54_01770).
* Acetaldehyde <=> Acetyl-CoA. Acetaldehyde + CoA + NAD+ <=> Acetyl-CoA + NADH + H+ (R00228, EC 1.2.1.10). Catalysed by acetaldehyde dehydrogenase: KBP54_01765.
